# Solute transport > carrier-mediated transport > BART superfamily > BASS family

Organism: Dioscorea dumetorum
Source: MapMan bin assignment (PLAZA 5.0)

Solute transport > carrier-mediated transport > BART superfamily > BASS family > 2-keto acid transporter (BAT) (8):
DDU002G0318, DDU124G0007, DDU509G0090, DDU521G0312, DDU739G0028, DDU739G0392, DDU903G0003, DDU906G0016

Solute transport > carrier-mediated transport > BART superfamily > BASS family > small solute transporter (BASS) (1):
DDU739G0362

Identifier: 24.2.5.1
Parent bin: Solute transport > carrier-mediated transport > BART superfamily
Child terms with annotated genes: Solute transport > carrier-mediated transport > BART superfamily > BASS family > 2-keto acid transporter (BAT) (8); Solute transport > carrier-mediated transport > BART superfamily > BASS family > small solute transporter (BASS) (1)
